Organism: Histoplasma capsulatum G186AR. Proteins placed by automatic annotation (unreviewed entries).

Other members. Genes: HCBG_03708 (C0NKM8)

Pathway: IMP biosynthesis via salvage pathway (purine metabolism) in Histoplasma capsulatum G186AR.
